Protoporphyrin-IX biosynthesis in Azomonas macrocytogenes

Class: Porphyrin-containing compound metabolism. Proteins placed by automatic annotation (unreviewed entries).

Sub-pathway: 5-aminolevulinate from L-glutamyl-tRNA(Glu)
Step 1 of 2: glutamyl-tRNA reductase (EC 1.2.1.70). Genes: hemA (FHR87_001075, A0A839SZW2)
  (S)-4-amino-5-oxopentanoate + tRNA(Glu) + NADP(+) = L-glutamyl-tRNA(Glu) + NADPH + H(+) [RHEA:12344]
Step 2 of 2: glutamate-1-semialdehyde 2,1-aminomutase (EC 5.4.3.8). Genes: hemL (FHR87_000919, A0A839T1Z9)
  (S)-4-amino-5-oxopentanoate = 5-aminolevulinate [RHEA:14265]

Sub-pathway: coproporphyrinogen-III from 5-aminolevulinate
Step 1 of 4: porphobilinogen synthase (EC 4.2.1.24). Genes: FHR87_000999 (A0A839T291)
  2 5-aminolevulinate = porphobilinogen + 2 H2O + H(+) [RHEA:24064]
Step 2 of 4: hydroxymethylbilane synthase (EC 2.5.1.61). Genes: hemC (FHR87_002754, A0A839T5L7)
  4 porphobilinogen + H2O = hydroxymethylbilane + 4 NH4(+) [RHEA:13185]
Step 3 of 4: uroporphyrinogen-III synthase (EC 4.2.1.75). Genes: FHR87_002755 (A0A839T672)
  hydroxymethylbilane = uroporphyrinogen III + H2O [RHEA:18965]
Step 4 of 4: uroporphyrinogen decarboxylase (EC 4.1.1.37). Genes: hemE (FHR87_001301, A0A839T5E8)
  uroporphyrinogen III + 4 H(+) = coproporphyrinogen III + 4 CO2 [RHEA:19865]

Sub-pathway: protoporphyrinogen-IX from coproporphyrinogen-III (AdoMet route)
Step 1 of 1: coproporphyrinogen dehydrogenase (EC 1.3.98.3). Genes: FHR87_002439 (A0A839T4V4)
  coproporphyrinogen III + 2 S-adenosyl-L-methionine = protoporphyrinogen IX + 2 5'-deoxyadenosine + 2 L-methionine + 2 CO2 [RHEA:15425]

Sub-pathway: protoporphyrinogen-IX from coproporphyrinogen-III (O2 route)
Step 1 of 1: coproporphyrinogen oxidase (EC 1.3.3.3). Genes: hemF (FHR87_001425, A0A839T2Z9)
  coproporphyrinogen III + O2 + 2 H(+) = protoporphyrinogen IX + 2 CO2 + 2 H2O [RHEA:18257]

Sub-pathway: protoporphyrin-IX from protoporphyrinogen-IX
Step 1 of 1. Genes: FHR87_001338 (A0A839T2R4)
  protoporphyrinogen IX + 3 A = protoporphyrin IX + 3 AH2 [RHEA:62000]
